# Protein homeostasis > ubiquitin-proteasome system > ubiquitin-fold protein conjugation > ubiquitin conjugation (ubiquitylation) > ubiquitin-ligase E3 activities > RING-domain E3 ligase activities > RING-H2-class ligase activities > ubiquitin protein ligase (RIE1)

Organism: Populus trichocarpa
Source: MapMan bin assignment (PLAZA 5.0)

Genes assigned to this bin (9):
- LOC7461748 (E3 ubiquitin-protein ligase At1g63170)
- LOC7462961 (E3 ubiquitin-protein ligase At1g63170)
- LOC7465844 (E3 ubiquitin-protein ligase At1g12760)
- LOC7485130 (E3 ubiquitin-protein ligase At4g11680)
- LOC7495741 (E3 ubiquitin-protein ligase At1g63170)
- LOC7464889 (E3 ubiquitin-protein ligase At1g63170)
- LOC7457804 (E3 ubiquitin protein ligase RIE1)
- LOC7483653 (E3 ubiquitin-protein ligase At4g11680)
- Potri.010G106300

Identifier: 19.2.2.1.4.3.3.7
Parent bin: Protein homeostasis > ubiquitin-proteasome system > ubiquitin-fold protein conjugation > ubiquitin conjugation (ubiquitylation) > ubiquitin-ligase E3 activities > RING-domain E3 ligase activities > RING-H2-class ligase activities
